MapMan bin: Coenzyme metabolism > iron-sulfur cluster assembly machinery > plastidial SUF system > assembly phase
Species: Triticum dicoccoides
Database: MapMan bin assignment (PLAZA 5.0)
Identifier: 7.11.1.1
Parent bin: Coenzyme metabolism > iron-sulfur cluster assembly machinery > plastidial SUF system
Child terms with annotated genes: Coenzyme metabolism > iron-sulfur cluster assembly machinery > plastidial SUF system > assembly phase > SUF-BCD scaffold complex (5); Coenzyme metabolism > iron-sulfur cluster assembly machinery > plastidial SUF system > assembly phase > SUF-SE sulfur transfer complex (3)

Coenzyme metabolism > iron-sulfur cluster assembly machinery > plastidial SUF system > assembly phase > SUF-BCD scaffold complex (5):
- LOC119277465 (UPF0051 protein slr0074-like)
- LOC119285598 (ABC transporter I family member 6, chloroplastic-like)
- LOC119296246 (ABC transporter I family member 6, chloroplastic-like)
- TRIDC3AG005300
- TRIDC3AG050390

Coenzyme metabolism > iron-sulfur cluster assembly machinery > plastidial SUF system > assembly phase > SUF-SE sulfur transfer complex (3):
- TRIDC4AG030860
- TRIDC4BG018990
- TRIDC5BG029620
